Fatty acid activation in Actinomyces ruminicola KPR 7B
Subsystem of EMBL GEMs Actinomyces ruminicola KPR 7B, a genome-scale metabolic model of Actinomyces ruminicola KPR 7B. It holds 3 reactions and 3 genes.
The model file names no subsystems; reactions are grouped by the subsystem or pathway that their identifiers have in BiGG, VMH, KEGG or MetaCyc, so a group may be only a fragment of its pathway.

1. Fatty acid  CoA ligase  hexadecanoate (FACOAL160), EC 6.2.1.3
   ATP + CoA + Hexadecanoate (n-C16:0) => AMP + Palmitoyl-CoA (n-C16:0CoA) + Diphosphate  (cytosol)
   Genes: WP_092532033.1 or WP_092608300.1 or WP_092608520.1

2. Fatty acid  CoA ligase  hexadecenoate (FACOAL161)
   ATP + CoA + Hexadecenoate (n-C16:1) => AMP + Hexadecenoyl-CoA (n-C16:1CoA) + Diphosphate  (cytosol)
   Genes: WP_092608300.1

3. Fatty acid  CoA ligase  octadecenoate (FACOAL181)
   ATP + CoA + Octadecenoate (n-C18:1) => AMP + Octadecenoyl-CoA (n-C18:1CoA) + Diphosphate  (cytosol)
   Genes: WP_092608300.1

Genes: WP_092532033.1, WP_092608300.1, WP_092608520.1